Organism: Zoysia pacifica
Source: PlantRegMap (part 15 of 15)

Genes with the motif in their promoter, continued:
Zpz_sc04307.1.g00020.1.am.mk, Zpz_sc04308.1.g00010.1.sm.mk, Zpz_sc04309.1.g00010.1.am.mk, Zpz_sc04311.1.g00080.1.sm.mkhc, Zpz_sc04313.1.g00020.1.am.mk, Zpz_sc04315.1.g00010.1.sm.mkhc, Zpz_sc04315.1.g00040.1.am.mk, Zpz_sc04319.1.g00020.1.sm.mkhc, Zpz_sc04320.1.g00020.1.sm.mk, Zpz_sc04320.1.g00030.1.sm.mkhc, Zpz_sc04321.1.g00010.1.sm.mkhc, Zpz_sc04328.1.g00010.1.am.mk, Zpz_sc04329.1.g00050.1.am.mk, Zpz_sc04330.1.g00030.1.sm.mkhc, Zpz_sc04330.1.g00040.1.am.mk, Zpz_sc04330.1.g00050.1.am.mk, Zpz_sc04331.1.g00010.1.sm.mkhc, Zpz_sc04331.1.g00020.1.sm.mkhc, Zpz_sc04334.1.g00010.1.sm.mkhc, Zpz_sc04334.1.g00030.1.am.mk, Zpz_sc04336.1.g00010.1.am.mk, Zpz_sc04337.1.g00020.1.sm.mkhc, Zpz_sc04340.1.g00010.1.am.mk, Zpz_sc04340.1.g00020.1.sm.mkhc, Zpz_sc04343.1.g00030.1.am.mk,
Zpz_sc04346.1.g00020.1.am.mk, Zpz_sc04347.1.g00020.1.sm.mk, Zpz_sc04347.1.g00030.1.am.mk, Zpz_sc04355.1.g00030.1.am.mk, Zpz_sc04355.1.g00050.1.sm.mk, Zpz_sc04358.1.g00010.1.am.mk, Zpz_sc04358.1.g00030.1.am.mk, Zpz_sc04359.1.g00010.1.am.mk, Zpz_sc04359.1.g00030.1.am.mk, Zpz_sc04360.1.g00020.1.sm.mkhc, Zpz_sc04360.1.g00030.1.am.mk, Zpz_sc04365.1.g00010.1.sm.mk, Zpz_sc04367.1.g00040.1.sm.mk, Zpz_sc04373.1.g00010.1.sm.mkhc, Zpz_sc04378.1.g00030.1.sm.mkhc, Zpz_sc04378.1.g00050.1.sm.mkhc, Zpz_sc04381.1.g00020.1.am.mk, Zpz_sc04383.1.g00020.1.am.mk, Zpz_sc04388.1.g00020.1.sm.mk, Zpz_sc04388.1.g00030.1.sm.mk, Zpz_sc04393.1.g00030.1.am.mk, Zpz_sc04393.1.g00050.1.sm.mkhc, Zpz_sc04394.1.g00010.1.sm.mkhc, Zpz_sc04397.1.g00020.1.am.mk, Zpz_sc04399.1.g00020.1.sm.mkhc,
Zpz_sc04401.1.g00030.1.am.mk, Zpz_sc04401.1.g00040.1.am.mk, Zpz_sc04402.1.g00010.1.sm.mk, Zpz_sc04403.1.g00020.1.am.mk, Zpz_sc04403.1.g00030.1.am.mk, Zpz_sc04407.1.g00030.1.am.mk, Zpz_sc04408.1.g00020.1.sm.mk, Zpz_sc04408.1.g00030.1.sm.mkhc, Zpz_sc04412.1.g00010.1.sm.mkhc, Zpz_sc04412.1.g00040.1.sm.mk, Zpz_sc04414.1.g00030.1.sm.mkhc, Zpz_sc04414.1.g00040.1.sm.mk, Zpz_sc04426.1.g00030.1.am.mkhc, Zpz_sc04431.1.g00010.1.sm.mkhc, Zpz_sc04431.1.g00020.1.am.mk, Zpz_sc04432.1.g00020.1.sm.mkhc, Zpz_sc04433.1.g00010.1.am.mk, Zpz_sc04434.1.g00020.1.am.mk, Zpz_sc04434.1.g00040.1.sm.mkhc, Zpz_sc04437.1.g00010.1.am.mk, Zpz_sc04442.1.g00010.1.am.mk, Zpz_sc04442.1.g00020.1.am.mk, Zpz_sc04446.1.g00030.1.am.mk, Zpz_sc04450.1.g00010.1.sm.mk, Zpz_sc04454.1.g00030.1.sm.mk,
Zpz_sc04462.1.g00010.1.am.mk, Zpz_sc04464.1.g00040.1.sm.mkhc, Zpz_sc04466.1.g00020.1.am.mk, Zpz_sc04471.1.g00010.1.am.mk, Zpz_sc04474.1.g00020.1.sm.mkhc, Zpz_sc04475.1.g00020.1.sm.mk, Zpz_sc04481.1.g00040.1.sm.mkhc, Zpz_sc04483.1.g00020.1.sm.mk, Zpz_sc04484.1.g00010.1.sm.mkhc, Zpz_sc04486.1.g00020.1.sm.mkhc, Zpz_sc04489.1.g00040.1.sm.mk, Zpz_sc04491.1.g00010.1.sm.mk, Zpz_sc04493.1.g00030.1.sm.mk, Zpz_sc04497.1.g00010.1.sm.mkhc, Zpz_sc04497.1.g00030.1.am.mk, Zpz_sc04499.1.g00010.1.am.mk, Zpz_sc04499.1.g00030.1.am.mk, Zpz_sc04503.1.g00010.1.am.mk, Zpz_sc04504.1.g00010.1.am.mk, Zpz_sc04505.1.g00010.1.am.mk, Zpz_sc04508.1.g00010.1.am.mk, Zpz_sc04511.1.g00010.1.am.mk, Zpz_sc04511.1.g00040.1.sm.mkhc, Zpz_sc04512.1.g00040.1.am.mk, Zpz_sc04515.1.g00050.1.sm.mkhc,
Zpz_sc04517.1.g00040.1.sm.mk, Zpz_sc04519.1.g00060.1.sm.mk, Zpz_sc04521.1.g00010.1.am.mk, Zpz_sc04521.1.g00030.1.am.mk, Zpz_sc04521.1.g00040.1.sm.mk, Zpz_sc04526.1.g00010.1.am.mk, Zpz_sc04530.1.g00020.1.sm.mkhc, Zpz_sc04531.1.g00010.1.sm.mk, Zpz_sc04534.1.g00020.1.am.mkhc, Zpz_sc04536.1.g00010.1.am.mkhc, Zpz_sc04538.1.g00020.1.am.mk, Zpz_sc04541.1.g00010.1.am.mk, Zpz_sc04551.1.g00020.1.sm.mk, Zpz_sc04552.1.g00020.1.am.mk, Zpz_sc04553.1.g00020.1.am.mk, Zpz_sc04553.1.g00030.1.sm.mk, Zpz_sc04553.1.g00060.1.sm.mkhc, Zpz_sc04557.1.g00020.1.sm.mkhc, Zpz_sc04560.1.g00040.1.am.mk, Zpz_sc04561.1.g00010.1.sm.mk, Zpz_sc04561.1.g00020.1.sm.mkhc, Zpz_sc04564.1.g00050.1.am.mk, Zpz_sc04565.1.g00050.1.sm.mk, Zpz_sc04565.1.g00060.1.sm.mkhc, Zpz_sc04566.1.g00030.1.sm.mkhc,
Zpz_sc04567.1.g00010.1.am.mk, Zpz_sc04567.1.g00020.1.am.mk, Zpz_sc04567.1.g00050.1.sm.mk, Zpz_sc04567.1.g00060.1.am.mk, Zpz_sc04585.1.g00010.1.am.mk, Zpz_sc04586.1.g00010.1.sm.mk, Zpz_sc04586.1.g00030.1.am.mkhc, Zpz_sc04587.1.g00020.1.sm.mkhc, Zpz_sc04587.1.g00040.1.am.mk, Zpz_sc04588.1.g00020.1.am.mkhc, Zpz_sc04589.1.g00010.1.sm.mkhc, Zpz_sc04589.1.g00020.1.am.mk, Zpz_sc04589.1.g00030.1.am.mk, Zpz_sc04592.1.g00020.1.sm.mkhc, Zpz_sc04594.1.g00020.1.am.mk, Zpz_sc04595.1.g00010.1.am.mk, Zpz_sc04597.1.g00030.1.am.mk, Zpz_sc04597.1.g00040.1.am.mk, Zpz_sc04598.1.g00010.1.am.mk, Zpz_sc04601.1.g00010.1.sm.mkhc, Zpz_sc04602.1.g00030.1.sm.mk, Zpz_sc04603.1.g00010.1.am.mk, Zpz_sc04603.1.g00020.1.am.mk, Zpz_sc04603.1.g00030.1.am.mk, Zpz_sc04606.1.g00020.1.am.mk,
Zpz_sc04610.1.g00040.1.am.mk, Zpz_sc04610.1.g00050.1.am.mk, Zpz_sc04621.1.g00020.1.sm.mkhc, Zpz_sc04623.1.g00020.1.am.mk, Zpz_sc04626.1.g00020.1.am.mk, Zpz_sc04632.1.g00040.1.sm.mkhc, Zpz_sc04633.1.g00040.1.am.mk, Zpz_sc04633.1.g00050.1.sm.mk, Zpz_sc04633.1.g00060.1.am.mk, Zpz_sc04634.1.g00010.1.am.mkhc, Zpz_sc04638.1.g00010.1.sm.mkhc, Zpz_sc04639.1.g00040.1.am.mk, Zpz_sc04639.1.g00050.1.sm.mkhc, Zpz_sc04639.1.g00060.1.am.mkhc, Zpz_sc04642.1.g00010.1.am.mk, Zpz_sc04642.1.g00020.1.sm.mk, Zpz_sc04644.1.g00030.1.sm.mk, Zpz_sc04644.1.g00060.1.am.mk, Zpz_sc04650.1.g00020.1.am.mk, Zpz_sc04650.1.g00030.1.am.mk, Zpz_sc04650.1.g00040.1.am.mk, Zpz_sc04651.1.g00050.1.am.mk, Zpz_sc04657.1.g00030.1.am.mk, Zpz_sc04658.1.g00020.1.am.mk, Zpz_sc04659.1.g00050.1.am.mk,
Zpz_sc04661.1.g00010.1.am.mk, Zpz_sc04668.1.g00030.1.sm.mkhc, Zpz_sc04671.1.g00030.1.am.mk, Zpz_sc04674.1.g00020.1.sm.mk, Zpz_sc04674.1.g00030.1.sm.mkhc, Zpz_sc04681.1.g00020.1.am.mk, Zpz_sc04681.1.g00030.1.am.mk, Zpz_sc04684.1.g00010.1.am.mk, Zpz_sc04684.1.g00020.1.sm.mkhc, Zpz_sc04688.1.g00020.1.am.mk, Zpz_sc04689.1.g00010.1.sm.mkhc, Zpz_sc04689.1.g00040.1.am.mk, Zpz_sc04691.1.g00010.1.sm.mkhc, Zpz_sc04692.1.g00010.1.sm.mkhc, Zpz_sc04694.1.g00040.1.am.mk, Zpz_sc04695.1.g00010.1.am.mk, Zpz_sc04699.1.g00030.1.am.mk, Zpz_sc04701.1.g00010.1.am.mk, Zpz_sc04702.1.g00020.1.am.mk, Zpz_sc04702.1.g00030.1.am.mk, Zpz_sc04706.1.g00020.1.sm.mkhc, Zpz_sc04707.1.g00050.1.am.mk, Zpz_sc04713.1.g00010.1.sm.mkhc, Zpz_sc04718.1.g00020.1.am.mk, Zpz_sc04718.1.g00040.1.am.mk,
Zpz_sc04729.1.g00010.1.sm.mk, Zpz_sc04729.1.g00030.1.sm.mk, Zpz_sc04732.1.g00020.1.am.mk, Zpz_sc04732.1.g00030.1.am.mk, Zpz_sc04734.1.g00010.1.sm.mk, Zpz_sc04737.1.g00010.1.sm.mk, Zpz_sc04737.1.g00020.1.sm.mkhc, Zpz_sc04737.1.g00040.1.sm.mk, Zpz_sc04737.1.g00070.1.am.mk, Zpz_sc04738.1.g00030.1.am.mkhc, Zpz_sc04739.1.g00030.1.sm.mkhc, Zpz_sc04739.1.g00040.1.sm.mk, Zpz_sc04739.1.g00050.1.am.mk, Zpz_sc04746.1.g00030.1.am.mk, Zpz_sc04749.1.g00030.1.sm.mkhc, Zpz_sc04755.1.g00030.1.sm.mk, Zpz_sc04755.1.g00040.1.sm.mkhc, Zpz_sc04757.1.g00010.1.am.mk, Zpz_sc04757.1.g00020.1.am.mk, Zpz_sc04758.1.g00030.1.sm.mk, Zpz_sc04759.1.g00010.1.am.mk, Zpz_sc04764.1.g00020.1.sm.mkhc, Zpz_sc04772.1.g00020.1.am.mkhc, Zpz_sc04772.1.g00030.1.am.mk, Zpz_sc04773.1.g00030.1.am.mk,
Zpz_sc04777.1.g00010.1.am.mk, Zpz_sc04785.1.g00010.1.sm.mkhc, Zpz_sc04790.1.g00010.1.sm.mkhc, Zpz_sc04796.1.g00030.1.sm.mkhc, Zpz_sc04796.1.g00040.1.am.mk, Zpz_sc04798.1.g00020.1.sm.mk, Zpz_sc04806.1.g00020.1.am.mkhc, Zpz_sc04811.1.g00010.1.sm.mk, Zpz_sc04812.1.g00020.1.am.mkhc, Zpz_sc04818.1.g00010.1.am.mkhc, Zpz_sc04822.1.g00020.1.sm.mk, Zpz_sc04823.1.g00030.1.am.mk, Zpz_sc04824.1.g00030.1.am.mk, Zpz_sc04824.1.g00050.1.am.mk, Zpz_sc04828.1.g00020.1.am.mk, Zpz_sc04830.1.g00010.1.sm.mkhc, Zpz_sc04832.1.g00020.1.am.mkhc, Zpz_sc04834.1.g00030.1.sm.mkhc, Zpz_sc04844.1.g00020.1.am.mk, Zpz_sc04849.1.g00010.1.sm.mkhc, Zpz_sc04850.1.g00010.1.sm.mkhc, Zpz_sc04850.1.g00040.1.sm.mkhc, Zpz_sc04851.1.g00030.1.am.mk, Zpz_sc04854.1.g00020.1.sm.mkhc, Zpz_sc04860.1.g00020.1.sm.mkhc,
Zpz_sc04860.1.g00030.1.sm.mk, Zpz_sc04861.1.g00010.1.am.mkhc, Zpz_sc04867.1.g00010.1.am.mk, Zpz_sc04868.1.g00010.1.sm.mk, Zpz_sc04873.1.g00030.1.sm.mk, Zpz_sc04873.1.g00040.1.sm.mk, Zpz_sc04875.1.g00020.1.sm.mkhc, Zpz_sc04879.1.g00010.1.am.mk, Zpz_sc04886.1.g00010.1.sm.mk, Zpz_sc04887.1.g00030.1.am.mkhc, Zpz_sc04894.1.g00030.1.am.mk, Zpz_sc04897.1.g00030.1.am.mk, Zpz_sc04897.1.g00040.1.am.mk, Zpz_sc04903.1.g00040.1.sm.mkhc, Zpz_sc04904.1.g00030.1.am.mk, Zpz_sc04905.1.g00030.1.am.mk, Zpz_sc04905.1.g00050.1.am.mk, Zpz_sc04907.1.g00020.1.am.mk, Zpz_sc04913.1.g00010.1.am.mk, Zpz_sc04932.1.g00030.1.sm.mk, Zpz_sc04932.1.g00040.1.am.mk, Zpz_sc04938.1.g00030.1.sm.mk, Zpz_sc04946.1.g00020.1.am.mk, Zpz_sc04947.1.g00020.1.sm.mk, Zpz_sc04949.1.g00010.1.am.mk,
Zpz_sc04949.1.g00020.1.sm.mk, Zpz_sc04950.1.g00020.1.am.mk, Zpz_sc04959.1.g00010.1.am.mk, Zpz_sc04960.1.g00010.1.sm.mk, Zpz_sc04970.1.g00030.1.sm.mk, Zpz_sc04971.1.g00010.1.sm.mkhc, Zpz_sc04975.1.g00020.1.am.mk, Zpz_sc04975.1.g00050.1.am.mk, Zpz_sc04982.1.g00010.1.am.mk, Zpz_sc04982.1.g00020.1.sm.mk, Zpz_sc04986.1.g00020.1.am.mk, Zpz_sc04992.1.g00010.1.am.mk, Zpz_sc05000.1.g00050.1.am.mk, Zpz_sc05008.1.g00050.1.sm.mk, Zpz_sc05012.1.g00020.1.am.mk, Zpz_sc05014.1.g00020.1.am.mk, Zpz_sc05019.1.g00020.1.sm.mkhc, Zpz_sc05021.1.g00010.1.sm.mk, Zpz_sc05022.1.g00030.1.am.mk, Zpz_sc05023.1.g00010.1.am.mk, Zpz_sc05023.1.g00020.1.am.mk, Zpz_sc05023.1.g00030.1.sm.mkhc, Zpz_sc05026.1.g00010.1.am.mk, Zpz_sc05029.1.g00020.1.sm.mk, Zpz_sc05031.1.g00020.1.sm.mk,
Zpz_sc05037.1.g00010.1.am.mk, Zpz_sc05037.1.g00020.1.sm.mk, Zpz_sc05037.1.g00030.1.sm.mk, Zpz_sc05044.1.g00010.1.es.mkhc, Zpz_sc05047.1.g00010.1.sm.mk, Zpz_sc05059.1.g00020.1.am.mk, Zpz_sc05062.1.g00010.1.am.mk, Zpz_sc05064.1.g00010.1.sm.mk, Zpz_sc05065.1.g00010.1.sm.mk, Zpz_sc05071.1.g00020.1.am.mkhc, Zpz_sc05073.1.g00010.1.sm.mk, Zpz_sc05075.1.g00010.1.am.mk, Zpz_sc05075.1.g00020.1.am.mk, Zpz_sc05076.1.g00020.1.sm.mk, Zpz_sc05076.1.g00030.1.am.mk, Zpz_sc05088.1.g00020.1.am.mk, Zpz_sc05089.1.g00030.1.sm.mk, Zpz_sc05089.1.g00040.1.am.mk, Zpz_sc05092.1.g00020.1.sm.mkhc, Zpz_sc05095.1.g00010.1.am.mk, Zpz_sc05096.1.g00030.1.sm.mk, Zpz_sc05099.1.g00020.1.am.mk, Zpz_sc05099.1.g00030.1.sm.mkhc, Zpz_sc05109.1.g00040.1.am.mk, Zpz_sc05112.1.g00010.1.am.mk,
Zpz_sc05112.1.g00030.1.am.mk, Zpz_sc05115.1.g00020.1.sm.mkhc, Zpz_sc05115.1.g00060.1.am.mk, Zpz_sc05119.1.g00020.1.am.mk, Zpz_sc05126.1.g00030.1.sm.mkhc, Zpz_sc05127.1.g00010.1.am.mk, Zpz_sc05130.1.g00020.1.am.mk, Zpz_sc05145.1.g00010.1.sm.mkhc, Zpz_sc05147.1.g00020.1.am.mk, Zpz_sc05147.1.g00030.1.am.mkhc, Zpz_sc05150.1.g00010.1.am.mk, Zpz_sc05150.1.g00020.1.am.mk, Zpz_sc05153.1.g00010.1.am.mk, Zpz_sc05153.1.g00020.1.sm.mk, Zpz_sc05157.1.g00010.1.am.mk, Zpz_sc05161.1.g00010.1.am.mk, Zpz_sc05169.1.g00030.1.sm.mkhc, Zpz_sc05170.1.g00020.1.am.mk, Zpz_sc05176.1.g00010.1.am.mk, Zpz_sc05178.1.g00010.1.sm.mk, Zpz_sc05178.1.g00020.1.sm.mkhc, Zpz_sc05179.1.g00010.1.am.mk, Zpz_sc05183.1.g00010.1.am.mk, Zpz_sc05188.1.g00010.1.am.mk, Zpz_sc05188.1.g00020.1.sm.mk,
Zpz_sc05188.1.g00030.1.am.mkhc, Zpz_sc05192.1.g00020.1.am.mk, Zpz_sc05195.1.g00020.1.sm.mk, Zpz_sc05195.1.g00040.1.am.mk, Zpz_sc05196.1.g00010.1.sm.mkhc, Zpz_sc05203.1.g00020.1.sm.mk, Zpz_sc05203.1.g00030.1.sm.mk, Zpz_sc05203.1.g00040.1.am.mk, Zpz_sc05207.1.g00020.1.am.mk, Zpz_sc05210.1.g00010.1.am.mk, Zpz_sc05214.1.g00040.1.am.mk, Zpz_sc05216.1.g00030.1.am.mkhc, Zpz_sc05221.1.g00010.1.am.mk, Zpz_sc05223.1.g00020.1.es.mkhc, Zpz_sc05225.1.g00020.1.am.mk, Zpz_sc05227.1.g00030.1.sm.mkhc, Zpz_sc05228.1.g00020.1.sm.mkhc, Zpz_sc05228.1.g00030.1.sm.mk, Zpz_sc05230.1.g00020.1.am.mk, Zpz_sc05231.1.g00010.1.am.mk, Zpz_sc05234.1.g00020.1.sm.mkhc, Zpz_sc05237.1.g00010.1.sm.mkhc, Zpz_sc05238.1.g00020.1.sm.mk, Zpz_sc05255.1.g00010.1.am.mk, Zpz_sc05258.1.g00020.1.am.mk,
Zpz_sc05258.1.g00030.1.sm.mk, Zpz_sc05258.1.g00040.1.am.mk, Zpz_sc05259.1.g00010.1.sm.mk, Zpz_sc05263.1.g00020.1.am.mk, Zpz_sc05265.1.g00020.1.am.mk, Zpz_sc05271.1.g00010.1.am.mk, Zpz_sc05273.1.g00010.1.am.mk, Zpz_sc05273.1.g00020.1.am.mk, Zpz_sc05275.1.g00020.1.am.mk, Zpz_sc05280.1.g00010.1.sm.mkhc, Zpz_sc05289.1.g00010.1.am.mk, Zpz_sc05294.1.g00010.1.am.mkhc, Zpz_sc05297.1.g00020.1.am.mk, Zpz_sc05299.1.g00010.1.am.mk, Zpz_sc05299.1.g00030.1.sm.mk, Zpz_sc05299.1.g00050.1.sm.mkhc, Zpz_sc05302.1.g00020.1.am.mk, Zpz_sc05302.1.g00030.1.am.mk, Zpz_sc05308.1.g00010.1.am.mk, Zpz_sc05309.1.g00020.1.sm.mkhc, Zpz_sc05310.1.g00010.1.am.mk, Zpz_sc05311.1.g00010.1.sm.mkhc, Zpz_sc05311.1.g00020.1.sm.mk, Zpz_sc05315.1.g00020.1.am.mk, Zpz_sc05315.1.g00030.1.am.mk,
Zpz_sc05318.1.g00010.1.am.mk, Zpz_sc05320.1.g00040.1.sm.mk, Zpz_sc05322.1.g00030.1.am.mk, Zpz_sc05328.1.g00020.1.sm.mkhc, Zpz_sc05328.1.g00030.1.sm.mk, Zpz_sc05334.1.g00010.1.sm.mk, Zpz_sc05338.1.g00010.1.am.mk, Zpz_sc05338.1.g00020.1.am.mkhc, Zpz_sc05340.1.g00010.1.am.mk, Zpz_sc05340.1.g00020.1.sm.mkhc, Zpz_sc05342.1.g00020.1.am.mk, Zpz_sc05349.1.g00010.1.sm.mk, Zpz_sc05349.1.g00020.1.am.mk, Zpz_sc05354.1.g00010.1.am.mk, Zpz_sc05356.1.g00010.1.sm.mk, Zpz_sc05359.1.g00020.1.am.mk, Zpz_sc05363.1.g00020.1.am.mk, Zpz_sc05370.1.g00010.1.am.mk, Zpz_sc05374.1.g00010.1.am.mk, Zpz_sc05374.1.g00020.1.am.mk, Zpz_sc05387.1.g00020.1.am.mk, Zpz_sc05393.1.g00010.1.sm.mk, Zpz_sc05403.1.g00010.1.am.mk, Zpz_sc05404.1.g00020.1.sm.mkhc, Zpz_sc05408.1.g00020.1.am.mk,
Zpz_sc05429.1.g00030.1.am.mk, Zpz_sc05431.1.g00020.1.am.mk, Zpz_sc05431.1.g00030.1.am.mk, Zpz_sc05439.1.g00020.1.am.mk, Zpz_sc05449.1.g00020.1.am.mk, Zpz_sc05463.1.g00010.1.am.mk, Zpz_sc05487.1.g00010.1.am.mk, Zpz_sc05488.1.g00020.1.am.mk, Zpz_sc05490.1.g00010.1.am.mk, Zpz_sc05497.1.g00010.1.am.mk, Zpz_sc05511.1.g00030.1.am.mk, Zpz_sc05516.1.g00010.1.am.mk, Zpz_sc05520.1.g00020.1.am.mk, Zpz_sc05528.1.g00020.1.am.mk, Zpz_sc05528.1.g00030.1.sm.mkhc, Zpz_sc05531.1.g00010.1.am.mk, Zpz_sc05531.1.g00020.1.am.mk, Zpz_sc05539.1.g00010.1.sm.mkhc, Zpz_sc05540.1.g00010.1.am.mk, Zpz_sc05542.1.g00010.1.sm.mk, Zpz_sc05543.1.g00010.1.sm.mk, Zpz_sc05564.1.g00010.1.am.mk, Zpz_sc05576.1.g00010.1.am.mk, Zpz_sc05580.1.g00010.1.sm.mk, Zpz_sc05581.1.g00010.1.am.mk,
Zpz_sc05584.1.g00030.1.am.mk, Zpz_sc05590.1.g00020.1.sm.mk, Zpz_sc05602.1.g00010.1.sm.mkhc, Zpz_sc05602.1.g00020.1.am.mk, Zpz_sc05614.1.g00010.1.am.mk, Zpz_sc05617.1.g00010.1.am.mk, Zpz_sc05626.1.g00010.1.am.mk, Zpz_sc05626.1.g00020.1.am.mk, Zpz_sc05631.1.g00040.1.am.mk, Zpz_sc05634.1.g00010.1.am.mkhc, Zpz_sc05637.1.g00010.1.am.mk, Zpz_sc05640.1.g00030.1.sm.mk, Zpz_sc05649.1.g00020.1.sm.mk, Zpz_sc05659.1.g00010.1.am.mk, Zpz_sc05668.1.g00010.1.sm.mk, Zpz_sc05676.1.g00010.1.am.mk, Zpz_sc05678.1.g00010.1.am.mk, Zpz_sc05683.1.g00010.1.am.mk, Zpz_sc05683.1.g00020.1.am.mk, Zpz_sc05684.1.g00030.1.sm.mkhc, Zpz_sc05696.1.g00020.1.am.mkhc, Zpz_sc05699.1.g00010.1.sm.mk, Zpz_sc05705.1.g00010.1.sm.mkhc, Zpz_sc05712.1.g00010.1.am.mk, Zpz_sc05713.1.g00020.1.am.mk,
Zpz_sc05715.1.g00020.1.sm.mk, Zpz_sc05721.1.g00020.1.am.mk, Zpz_sc05736.1.g00010.1.am.mk, Zpz_sc05754.1.g00010.1.sm.mkhc, Zpz_sc05756.1.g00010.1.sm.mk, Zpz_sc05767.1.g00010.1.am.mk, Zpz_sc05768.1.g00020.1.am.mk, Zpz_sc05769.1.g00020.1.am.mk, Zpz_sc05782.1.g00010.1.am.mk, Zpz_sc05798.1.g00010.1.sm.mkhc, Zpz_sc05802.1.g00020.1.am.mkhc, Zpz_sc05807.1.g00010.1.am.mk, Zpz_sc05808.1.g00010.1.am.mk, Zpz_sc05808.1.g00030.1.am.mk, Zpz_sc05811.1.g00020.1.am.mk, Zpz_sc05835.1.g00030.1.sm.mk, Zpz_sc05837.1.g00010.1.sm.mk, Zpz_sc05842.1.g00020.1.sm.mk, Zpz_sc05843.1.g00010.1.am.mk, Zpz_sc05847.1.g00010.1.sm.mkhc, Zpz_sc05849.1.g00010.1.sm.mkhc, Zpz_sc05850.1.g00020.1.sm.mkhc, Zpz_sc05873.1.g00010.1.am.mk, Zpz_sc05892.1.g00010.1.sm.mkhc, Zpz_sc05895.1.g00020.1.am.mk,
Zpz_sc05904.1.g00020.1.sm.mk, Zpz_sc05906.1.g00020.1.am.mk, Zpz_sc05917.1.g00030.1.am.mkhc, Zpz_sc05929.1.g00010.1.am.mk, Zpz_sc05929.1.g00020.1.am.mk, Zpz_sc05940.1.g00010.1.am.mk, Zpz_sc05945.1.g00010.1.am.mk, Zpz_sc05948.1.g00010.1.am.mk, Zpz_sc05949.1.g00020.1.sm.mk, Zpz_sc05957.1.g00020.1.am.mk, Zpz_sc05960.1.g00010.1.am.mk, Zpz_sc05967.1.g00020.1.am.mk, Zpz_sc05974.1.g00010.1.am.mk, Zpz_sc05990.1.g00010.1.am.mk, Zpz_sc05997.1.g00020.1.sm.mk, Zpz_sc06000.1.g00010.1.am.mk, Zpz_sc06000.1.g00020.1.sm.mkhc, Zpz_sc06002.1.g00010.1.am.mk, Zpz_sc06020.1.g00020.1.am.mk, Zpz_sc06030.1.g00010.1.am.mk, Zpz_sc06035.1.g00020.1.am.mk, Zpz_sc06042.1.g00010.1.sm.mk, Zpz_sc06052.1.g00020.1.am.mk, Zpz_sc06053.1.g00020.1.am.mk, Zpz_sc06053.1.g00030.1.am.mk,
Zpz_sc06056.1.g00020.1.am.mk, Zpz_sc06071.1.g00020.1.es.mkhc, Zpz_sc06082.1.g00020.1.am.mk, Zpz_sc06086.1.g00010.1.am.mk, Zpz_sc06086.1.g00020.1.am.mk, Zpz_sc06104.1.g00010.1.am.mk, Zpz_sc06121.1.g00010.1.am.mk, Zpz_sc06127.1.g00010.1.am.mk, Zpz_sc06135.1.g00010.1.am.mk, Zpz_sc06142.1.g00010.1.am.mk, Zpz_sc06152.1.g00010.1.sm.mk, Zpz_sc06154.1.g00020.1.am.mk, Zpz_sc06161.1.g00020.1.sm.mk, Zpz_sc06162.1.g00020.1.am.mk, Zpz_sc06186.1.g00010.1.am.mk, Zpz_sc06195.1.g00010.1.sm.mk, Zpz_sc06195.1.g00020.1.sm.mkhc, Zpz_sc06206.1.g00030.1.sm.mk, Zpz_sc06213.1.g00010.1.am.mk, Zpz_sc06213.1.g00020.1.am.mk, Zpz_sc06217.1.g00020.1.am.mk, Zpz_sc06220.1.g00010.1.am.mk, Zpz_sc06225.1.g00010.1.am.mk, Zpz_sc06226.1.g00010.1.am.mk, Zpz_sc06235.1.g00020.1.sm.mkhc,
Zpz_sc06241.1.g00030.1.sm.mk, Zpz_sc06243.1.g00010.1.am.mk, Zpz_sc06250.1.g00020.1.am.mk, Zpz_sc06251.1.g00010.1.am.mk, Zpz_sc06272.1.g00010.1.am.mk, Zpz_sc06273.1.g00030.1.sm.mk, Zpz_sc06276.1.g00010.1.am.mk, Zpz_sc06280.1.g00010.1.am.mk, Zpz_sc06282.1.g00010.1.am.mk, Zpz_sc06315.1.g00030.1.am.mk, Zpz_sc06317.1.g00010.1.am.mk, Zpz_sc06319.1.g00020.1.am.mk, Zpz_sc06320.1.g00010.1.am.mk, Zpz_sc06328.1.g00010.1.am.mk, Zpz_sc06334.1.g00010.1.am.mkhc, Zpz_sc06353.1.g00010.1.am.mk, Zpz_sc06356.1.g00010.1.am.mk, Zpz_sc06370.1.g00010.1.am.mk, Zpz_sc06375.1.g00010.1.am.mk, Zpz_sc06381.1.g00050.1.am.mk, Zpz_sc06383.1.g00020.1.am.mk, Zpz_sc06384.1.g00010.1.am.mk, Zpz_sc06392.1.g00010.1.sm.mk, Zpz_sc06392.1.g00020.1.am.mkhc, Zpz_sc06411.1.g00010.1.sm.mkhc,
Zpz_sc06412.1.g00020.1.sm.mk, Zpz_sc06413.1.g00010.1.am.mk, Zpz_sc06414.1.g00010.1.am.mk, Zpz_sc06445.1.g00010.1.am.mk, Zpz_sc06446.1.g00020.1.am.mk, Zpz_sc06452.1.g00010.1.am.mk, Zpz_sc06452.1.g00020.1.am.mk, Zpz_sc06488.1.g00010.1.am.mk, Zpz_sc06508.1.g00010.1.am.mk, Zpz_sc06509.1.g00010.1.am.mk, Zpz_sc06510.1.g00020.1.sm.mk, Zpz_sc06513.1.g00010.1.sm.mk, Zpz_sc06513.1.g00030.1.sm.mk, Zpz_sc06551.1.g00010.1.am.mk, Zpz_sc06553.1.g00020.1.am.mk, Zpz_sc06561.1.g00030.1.am.mk, Zpz_sc06562.1.g00010.1.am.mk, Zpz_sc06562.1.g00020.1.am.mk, Zpz_sc06565.1.g00010.1.sm.mkhc, Zpz_sc06565.1.g00020.1.am.mk, Zpz_sc06567.1.g00010.1.sm.mk, Zpz_sc06576.1.g00010.1.am.mk, Zpz_sc06580.1.g00010.1.am.mk, Zpz_sc06588.1.g00010.1.am.mk, Zpz_sc06607.1.g00010.1.am.mkhc,
Zpz_sc06628.1.g00010.1.am.mk, Zpz_sc06679.1.g00010.1.am.mk, Zpz_sc06683.1.g00010.1.am.mkhc, Zpz_sc06722.1.g00010.1.sm.mkhc, Zpz_sc06747.1.g00010.1.am.mk, Zpz_sc06750.1.g00020.1.sm.mkhc, Zpz_sc06761.1.g00020.1.am.mk, Zpz_sc06791.1.g00010.1.sm.mkhc, Zpz_sc06804.1.g00010.1.am.mk, Zpz_sc06819.1.g00010.1.am.mk, Zpz_sc06827.1.g00020.1.am.mk, Zpz_sc06861.1.g00010.1.sm.mk, Zpz_sc06868.1.g00010.1.sm.mkhc, Zpz_sc06916.1.g00010.1.am.mk, Zpz_sc06917.1.g00020.1.am.mk, Zpz_sc06921.1.g00010.1.am.mk, Zpz_sc06921.1.g00020.1.am.mk, Zpz_sc06923.1.g00010.1.am.mk, Zpz_sc06957.1.g00010.1.am.mk, Zpz_sc06964.1.g00010.1.am.mk, Zpz_sc06964.1.g00020.1.am.mk, Zpz_sc07072.1.g00020.1.sm.mkhc, Zpz_sc07076.1.g00010.1.sm.mk, Zpz_sc07076.1.g00020.1.am.mk, Zpz_sc07080.1.g00020.1.am.mk,
Zpz_sc07092.1.g00020.1.am.mk, Zpz_sc07094.1.g00010.1.am.mk, Zpz_sc07128.1.g00010.1.am.mk, Zpz_sc07148.1.g00010.1.am.mk, Zpz_sc07153.1.g00010.1.am.mk, Zpz_sc07160.1.g00010.1.am.mk, Zpz_sc07178.1.g00010.1.am.mk, Zpz_sc07189.1.g00010.1.am.mk, Zpz_sc07196.1.g00010.1.sm.mk, Zpz_sc07240.1.g00010.1.am.mk, Zpz_sc07285.1.g00010.1.am.mk, Zpz_sc07317.1.g00010.1.am.mk, Zpz_sc07373.1.g00010.1.am.mk, Zpz_sc07375.1.g00010.1.am.mk, Zpz_sc07380.1.g00010.1.am.mk, Zpz_sc07431.1.g00010.1.am.mk, Zpz_sc07448.1.g00010.1.sm.mk, Zpz_sc07452.1.g00010.1.am.mk, Zpz_sc07453.1.g00010.1.am.mk, Zpz_sc07493.1.g00020.1.am.mk, Zpz_sc07497.1.g00010.1.am.mk, Zpz_sc07504.1.g00020.1.am.mk, Zpz_sc07520.1.g00010.1.am.mk, Zpz_sc07542.1.g00010.1.sm.mkhc, Zpz_sc07604.1.g00010.1.am.mk,
Zpz_sc07608.1.g00010.1.am.mk, Zpz_sc07625.1.g00010.1.sm.mk, Zpz_sc07651.1.g00010.1.am.mk, Zpz_sc07704.1.g00010.1.sm.mk, Zpz_sc07717.1.g00010.1.am.mk, Zpz_sc07749.1.g00010.1.sm.mkhc, Zpz_sc07753.1.g00010.1.am.mk, Zpz_sc07779.1.g00010.1.sm.mk, Zpz_sc07817.1.g00010.1.am.mk, Zpz_sc07824.1.g00010.1.am.mk, Zpz_sc07855.1.g00010.1.am.mk, Zpz_sc07991.1.g00020.1.am.mk, Zpz_sc07995.1.g00010.1.am.mk, Zpz_sc08025.1.g00010.1.es.mkhc, Zpz_sc08080.1.g00010.1.sm.mk, Zpz_sc08211.1.g00010.1.am.mk, Zpz_sc08213.1.g00010.1.sm.mk, Zpz_sc08226.1.g00010.1.am.mk, Zpz_sc08236.1.g00010.1.am.mk, Zpz_sc08258.1.g00010.1.am.mk, Zpz_sc08263.1.g00010.1.am.mk, Zpz_sc08336.1.g00010.1.am.mk, Zpz_sc08352.1.g00010.1.am.mk, Zpz_sc08371.1.g00010.1.am.mk, Zpz_sc08406.1.g00010.1.sm.mk,
Zpz_sc08470.1.g00010.1.am.mk, Zpz_sc08499.1.g00010.1.sm.mk, Zpz_sc08529.1.g00010.1.am.mk, Zpz_sc08548.1.g00020.1.sm.mk, Zpz_sc08609.1.g00010.1.sm.mk, Zpz_sc08632.1.g00010.1.am.mk, Zpz_sc08700.1.g00010.1.am.mk, Zpz_sc08701.1.g00010.1.am.mk, Zpz_sc08709.1.g00010.1.am.mk, Zpz_sc08713.1.g00010.1.am.mk, Zpz_sc08713.1.g00020.1.sm.mk, Zpz_sc08740.1.g00010.1.am.mk, Zpz_sc08747.1.g00010.1.sm.mk, Zpz_sc08835.1.g00010.1.am.mk, Zpz_sc08858.1.g00010.1.am.mk, Zpz_sc08891.1.g00010.1.am.mk, Zpz_sc08913.1.g00010.1.am.mk, Zpz_sc08914.1.g00010.1.am.mk, Zpz_sc08926.1.g00010.1.sm.mk, Zpz_sc09020.1.g00010.1.am.mk, Zpz_sc09020.1.g00020.1.am.mk, Zpz_sc09033.1.g00010.1.am.mk, Zpz_sc09033.1.g00020.1.sm.mk, Zpz_sc09077.1.g00010.1.am.mk, Zpz_sc09125.1.g00010.1.am.mk,
Zpz_sc09177.1.g00010.1.am.mk, Zpz_sc09267.1.g00010.1.am.mk, Zpz_sc09325.1.g00010.1.am.mk, Zpz_sc09330.1.g00010.1.sm.mk, Zpz_sc09332.1.g00010.1.sm.mk, Zpz_sc09347.1.g00010.1.am.mk, Zpz_sc09348.1.g00010.1.am.mk, Zpz_sc09360.1.g00010.1.am.mk, Zpz_sc09407.1.g00010.1.am.mk, Zpz_sc09474.1.g00010.1.am.mk, Zpz_sc09542.1.g00010.1.am.mk, Zpz_sc09543.1.g00010.1.am.mk, Zpz_sc09710.1.g00010.1.am.mk, Zpz_sc09712.1.g00010.1.am.mk, Zpz_sc09812.1.g00010.1.am.mk, Zpz_sc09837.1.g00010.1.am.mk, Zpz_sc09867.1.g00010.1.am.mk, Zpz_sc09875.1.g00010.1.am.mk, Zpz_sc09901.1.g00010.1.am.mk, Zpz_sc09907.1.g00010.1.sm.mk, Zpz_sc09953.1.g00010.1.am.mk, Zpz_sc09957.1.g00010.1.am.mk, Zpz_sc09968.1.g00010.1.am.mk, Zpz_sc10017.1.g00010.1.sm.mk, Zpz_sc10030.1.g00010.1.am.mk,
Zpz_sc10031.1.g00010.1.am.mk, Zpz_sc10091.1.g00010.1.am.mk, Zpz_sc10118.1.g00010.1.am.mk, Zpz_sc10280.1.g00010.1.am.mk, Zpz_sc10476.1.g00010.1.am.mk, Zpz_sc10540.1.g00010.1.sm.mk, Zpz_sc10599.1.g00010.1.am.mk, Zpz_sc10719.1.g00010.1.am.mk, Zpz_sc10759.1.g00010.1.am.mk, Zpz_sc10774.1.g00010.1.am.mk, Zpz_sc10822.1.g00010.1.sm.mk, Zpz_sc10836.1.g00010.1.sm.mk, Zpz_sc11136.1.g00010.1.am.mk, Zpz_sc11165.1.g00010.1.sm.mk, Zpz_sc11204.1.g00010.1.am.mk, Zpz_sc11209.1.g00010.1.am.mk, Zpz_sc11238.1.g00010.1.am.mk, Zpz_sc11269.1.g00010.1.am.mk, Zpz_sc11412.1.g00010.1.am.mk, Zpz_sc11477.1.g00010.1.am.mk, Zpz_sc11494.1.g00010.1.am.mk, Zpz_sc11511.1.g00010.1.am.mk, Zpz_sc11583.1.g00010.1.am.mk, Zpz_sc11586.1.g00010.1.am.mk, Zpz_sc11651.1.g00010.1.am.mk,
Zpz_sc11830.1.g00010.1.am.mk, Zpz_sc12155.1.g00010.1.am.mk

Regulon: Zpz_sc03228.1.g00010.1.am.mk targets
